L-phenylalanine biosynthesis in Stratiformator vulcanicus

Class: Amino-acid biosynthesis. Proteins placed by automatic annotation (unreviewed entries).

Sub-pathway: phenylpyruvate from prephenate
Step 1 of 1: prephenate dehydratase (EC 4.2.1.51); chorismate mutase (EC 5.4.99.5). Genes: pheA (Pan189_38650, A0A517R6D3)
  prephenate + H(+) = 3-phenylpyruvate + CO2 + H2O [RHEA:21648]
  chorismate = prephenate [RHEA:13897]
